# Monobactam biosynthesis - Burkholderia pseudomultivorans
KEGG pathway bpsl00261
Organism: Burkholderia pseudomultivorans (Prokaryotes > Bacteria > Betaproteobacteria > Burkholderia)
Genes are placed on KEGG's reference pathway by orthology. The organism may not use every step.
Class: Metabolism > Biosynthesis of other secondary metabolites

Reactions:
  L-4-Hydroxyphenylglycine + L-Arginine + L-Serine => Nocardicin G. 5 ATP + 3 L-4-Hydroxyphenylglycine + L-Arginine + L-Serine + H2O <=> 5 AMP + 5 Diphosphate + Nocardicin G + L-4-Hydroxyphenylglycyl-L-arginine (R10880). Catalysed by MbtH protein: WS57_26650.
  L-Aspartate => 4-Phospho-L-aspartate. ATP + L-Aspartate <=> ADP + 4-Phospho-L-aspartate (R00480, EC 2.7.2.4). Catalysed by aspartate kinase: WS57_28970.
  Sulfate => Adenylyl sulfate. ATP + Sulfate <=> Diphosphate + Adenylyl sulfate (R00529, EC 2.7.7.4). Catalysed by bifunctional enzyme CysN/CysC: WS57_29650; sulfate adenylyltransferase subunit 1: WS57_31100; sulfate adenylyltransferase subunit 2: WS57_29645, WS57_31105.
  Pyruvate + L-Aspartate 4-semialdehyde => (2S,4S)-4-Hydroxy-2,3,4,5-tetrahydrodipicolinate. L-Aspartate 4-semialdehyde + Pyruvate <=> (2S,4S)-4-Hydroxy-2,3,4,5-tetrahydrodipicolinate + H2O (R10147, EC 4.3.3.7). Catalysed by 4-hydroxy-tetrahydrodipicolinate synthase: WS57_18365, WS57_29060, WS57_33520.
  (2S,4S)-4-Hydroxy-2,3,4,5-tetrahydrodipicolinate => 2,3,4,5-Tetrahydrodipicolinate. 2,3,4,5-Tetrahydrodipicolinate + NAD+ + H2O <=> (2S,4S)-4-Hydroxy-2,3,4,5-tetrahydrodipicolinate + NADH + H+ (R04198, EC 1.17.1.8). Catalysed by 4-hydroxy-tetrahydrodipicolinate reductase: WS57_20675.
  (2S,4S)-4-Hydroxy-2,3,4,5-tetrahydrodipicolinate => 2,3,4,5-Tetrahydrodipicolinate. 2,3,4,5-Tetrahydrodipicolinate + NADP+ + H2O <=> (2S,4S)-4-Hydroxy-2,3,4,5-tetrahydrodipicolinate + NADPH + H+ (R04199, EC 1.17.1.8). Catalysed by 4-hydroxy-tetrahydrodipicolinate reductase: WS57_20675.

Other genes on the map:
  WS57_08835: aspartate-semialdehyde dehydrogenase [K00133; EC 1.2.1.11]
